# Solute transport > carrier-mediated transport > MFS superfamily > DHA-1 family

Organism: Micromonas commoda
Source: MapMan bin assignment (PLAZA 5.0)

Solute transport > carrier-mediated transport > MFS superfamily > DHA-1 family > metal chelator transporter (ZIF/TOM) (1):
MCO05G490

Identifier: 24.2.2.2
Parent bin: Solute transport > carrier-mediated transport > MFS superfamily
Child terms with annotated genes: Solute transport > carrier-mediated transport > MFS superfamily > DHA-1 family > metal chelator transporter (ZIF/TOM) (1)
